Folate biosynthesis in Novisyntrophococcus fermenticellae JN500902

Genome GCF_018866245.1 (Clostridia); 2 of 9 orthologous groups present.

- FolC, Folylpolyglutamate synthase/Dihydrofolate synthase (COG0285; EC 6.3.2.12;EC 6.3.2.17): KNL20_RS09625 (WP_230397549.1, 438 aa), KNL20_RS13775 (WP_230398302.1, 431 aa)
  7,8-dihydropteroate + L-glutamate + ATP = 7,8-dihydrofolate + ADP + phosphate + H(+); (6S)-5,6,7,8-tetrahydrofolyl-(gamma-L-Glu)(n) + L-glutamate + ATP = (6S)-5,6,7,8-tetrahydrofolyl-(gamma-L-Glu)(n+1) + ADP + phosphate + H(+)
- FolA, Dihydrofolate reductase (COG0262; EC 1.5.1.3): KNL20_RS01210 (WP_230398880.1, 164 aa)
  (6S)-5,6,7,8-tetrahydrofolate + NADP(+) = 7,8-dihydrofolate + NADPH + H(+)
Not found in this genome: FolE (COG0302), FolE2 (COG1469), NIF3 (COG0327), PhoA (COG1785), FolB (COG1539), FolK (COG0801), FolP (COG0294)
